Organism: Synechococcus sp. PCC 11901
Source: CyanoCyc_PCC11901 (gene list; steps from MetaCyc) (computationally predicted pathway/genome database)

Steps:
1. ADP + a reduced thioredoxin => dADP + an oxidized thioredoxin + H2O (EC 1.17.4.1)
2. ATP + dADP => ADP + dATP (EC 2.7.4.6)

Genes (3): FEK30_RS10945, FEK30_RS05990, FEK30_RS08165

This is the pathway adenosine deoxyribonucleotides de novo biosynthesis I

Identifier: PWY-7227
Pathway class: Adenosine Deoxyribonucleotide De Novo Biosynthesis
Part of: superpathway of purine nucleotide salvage; superpathway of adenosine nucleotides de novo biosynthesis I; superpathway of purine nucleotides de novo biosynthesis I
Linked pathways: ADP -> adenosine ribonucleotides de novo biosynthesis
Expected taxonomic range: Eukaryota; Archaea; Bacteria
